Pathway: beta-Alanine metabolism - Methanosarcina mazei C16
KEGG pathway mmac00410
Organism: Methanosarcina mazei C16 (Prokaryotes > Archaea > Methanobacteriota > Methanosarcina)
The steps and any description are KEGG's general ones. This genome's genes are matched to them by orthology.
Class: Metabolism > Metabolism of other amino acids

Reactions:
- beta-Alanine <=> 3-Oxopropanoate. beta-Alanine + 2-Oxoglutarate <=> 3-Oxopropanoate + L-Glutamate (R00908, EC 2.6.1.19). Catalysed by 4-aminobutyrate aminotransferase: MSMAC_2632.
- beta-Alanine => D-4'-Phosphopantothenate. ATP + (R)-4-Phosphopantoate + beta-Alanine <=> AMP + Diphosphate + D-4'-Phosphopantothenate (R09379, EC 6.3.2.36). Catalysed by 4-phosphopantoate---beta-alanine ligase: MSMAC_2034.
- L-Aspartate => beta-Alanine. L-Aspartate <=> beta-Alanine + CO2 (R00489, EC 4.1.1.11). Catalysed by tyrosine decarboxylase / aspartate 1-decarboxylase: MSMAC_3369.
